Organism: Kaustia mangrovi. Proteins placed by automatic annotation (unreviewed entries).

Sub-pathway: phenylpyruvate from prephenate
Step 1 of 1: prephenate dehydratase (EC 4.2.1.51). Genes: HW532_14830 (A0A7S8C5T1)
  prephenate + H(+) = 3-phenylpyruvate + CO2 + H2O [RHEA:21648]

Pathway: L-phenylalanine biosynthesis (amino-acid biosynthesis) in Kaustia mangrovi.
